L-aspartate degradation I

Organism: Zea mays M37W
Source: MaizeGDB_E2P2_M37W E2P2 pathway table (computationally predicted pathway/genome database)

Steps:
1. L-aspartate + 2-oxoglutarate <=> oxaloacetate + L-glutamate (EC 2.6.1.1; ASPAMINOTRANS-RXN)
   enzyme: aspartate transaminase, encoded by Zm00032ab150330, Zm00032ab156560, Zm00032ab247110, Zm00032ab266870, Zm00032ab364560, Zm00032ab452290

Genes (6): Zm00032ab150330, Zm00032ab156560, Zm00032ab247110, Zm00032ab266870, Zm00032ab364560, Zm00032ab452290

Identifier: ASPARTATE-DEG1-PWY
Pathway class: L-aspartate Degradation
Evidence in the reference record: computational

Summary (from the reference record of this pathway):
In prokaryotes and eukaryotes the four-carbon amino acid aspartate is converted to the corresponding keto acid oxaloacetate by transamination using α-ketoglutarate as acceptor of the amino group. This reversible reaction also biosynthesizes aspartate (see pathway L-aspartate biosynthesis). Oxaloacetate is a tricarboxylic acid (TCA) cycle intermediate, as shown in the pathway link. Oxaloacetate can also be converted by phosphoenolpyruvate carboxykinase to phosphoenolpyruvate for use in gluconeogenesis (see pathway gluconeogenesis I). Aspartate is therefore a link between amino acid and carbohydrate metabolism. In addition, aspartate is a precursor for the biosynthesis of many other compounds including lysine, threonine, methionine and NAD+ (see aspartate superpathway and L-aspartate biosynthesis).

There are also several other routes for aspartate degradation. In mammals and most land vertebrates, aspartate can be degraded by entering the urea cycle at the point of citrulline, and is ultimately converted to fumarate (see pathway urea cycle). In another eukaryotic route, aspartate is degraded to malate as part of the reversible malate-aspartate shuttle found in liver, heart and kidney. This is one of several shuttle mechanisms used to transfer electrons from cytosolic NADH produced by glycolysis into the mitochondrion, because NADH itself cannot cross the inner mitochondrial membrane (see pathway L-aspartate degradation II). In prokaryotes, aspartate can be degraded to fumarate by aspartate ammonia-lyase (see pathway L-glutamate degradation II). [Voet04] [Gottschalk86] [Salway04a]
